Regulon: Manes.05G151500 targets (part 3 of 4)
Species: Manihot esculenta
Database: PlantRegMap
Method: promoter scan with the factor's binding motif, no further support

Genes with the motif in their promoter, continued:
Manes.14G135500, Manes.01G054300, Manes.06G117900, Manes.08G101900, Manes.14G039100, Manes.03G039300, Manes.06G099700, Manes.07G098400, Manes.11G035200, Manes.06G175000, Manes.S093200, Manes.11G071500, Manes.05G104100, Manes.07G122200, Manes.S109900, Manes.11G143100, Manes.04G052100, Manes.08G055300, Manes.12G137300, Manes.12G059400, Manes.18G003200, Manes.10G012500, Manes.04G156900, Manes.03G020100, Manes.14G075900,
Manes.01G001500, Manes.14G075500, Manes.03G129500, Manes.11G126100, Manes.17G020900, Manes.17G071800, Manes.01G065800, Manes.13G150300, Manes.03G163000, Manes.16G060300, Manes.17G064300, Manes.13G066200, Manes.13G115700, Manes.01G227600, Manes.14G151700, Manes.05G044700, Manes.06G024600, Manes.03G195500, Manes.06G030300, Manes.17G080400, Manes.01G128100, Manes.11G043800, Manes.07G076900, Manes.02G164700, Manes.17G050300,
Manes.01G220300, Manes.15G036100, Manes.14G154100, Manes.03G147200, Manes.S015500, Manes.04G121200, Manes.09G074300, Manes.02G006900, Manes.05G001000, Manes.06G131200, Manes.15G049400, Manes.06G092400, Manes.15G185300, Manes.12G157800, Manes.14G089500, Manes.07G136100, Manes.05G100800, Manes.02G211500, Manes.07G001200, Manes.05G120700, Manes.17G078900, Manes.13G106100, Manes.01G024400, Manes.07G103800, Manes.09G036300,
Manes.10G029000, Manes.06G153200, Manes.05G142800, Manes.12G022900, Manes.08G065500, Manes.06G021600, Manes.02G168700, Manes.13G075600, Manes.12G141100, Manes.09G084800, Manes.18G016300, Manes.14G029100, Manes.03G043500, Manes.14G040000, Manes.08G078600, Manes.16G135700, Manes.06G028400, Manes.02G223100, Manes.06G068000, Manes.10G061000, Manes.11G104900, Manes.01G124600, Manes.07G009200, Manes.15G128900, Manes.07G112200,
Manes.09G150700, Manes.02G130700, Manes.09G059000, Manes.14G053900, Manes.08G054400, Manes.15G054200, Manes.04G099300, Manes.15G030200, Manes.05G126500, Manes.01G006900, Manes.01G108400, Manes.06G094000, Manes.06G005900, Manes.18G079200, Manes.05G117900, Manes.10G102300, Manes.07G038600, Manes.15G064200, Manes.14G075600, Manes.05G172900, Manes.11G057400, Manes.06G086100, Manes.05G090200, Manes.11G101700, Manes.08G154100,
Manes.05G026000, Manes.09G024200, Manes.13G066600, Manes.02G146700, Manes.05G182700, Manes.01G193200, Manes.06G127400, Manes.02G175000, Manes.13G060600, Manes.12G150600, Manes.12G020800, Manes.10G014900, Manes.11G035100, Manes.12G126200, Manes.17G078000, Manes.07G068400, Manes.04G109400, Manes.07G099000, Manes.06G136800, Manes.08G046700, Manes.01G090700, Manes.05G050300, Manes.17G099500, Manes.16G050200, Manes.07G059000,
Manes.08G106000, Manes.02G159700, Manes.08G039600, Manes.07G035700, Manes.13G081600, Manes.15G032700, Manes.14G069600, Manes.12G041300, Manes.16G082500, Manes.02G148800, Manes.18G030500, Manes.03G117900, Manes.10G045600, Manes.06G000600, Manes.04G027600, Manes.08G087100, Manes.09G057500, Manes.06G093000, Manes.18G060300, Manes.03G122500, Manes.09G158300, Manes.03G005300, Manes.02G144900, Manes.01G053200, Manes.03G058700,
Manes.15G014900, Manes.04G131900, Manes.02G131700, Manes.11G162100, Manes.11G040900, Manes.08G126700, Manes.05G087900, Manes.06G104100, Manes.09G014800, Manes.07G076000, Manes.01G117500, Manes.08G061100, Manes.14G145800, Manes.02G111600, Manes.S020000, Manes.04G133800, Manes.09G122400, Manes.05G107600, Manes.01G240100, Manes.S058100, Manes.09G094300, Manes.11G141900, Manes.03G139800, Manes.02G154100, Manes.11G121900,
Manes.05G174800, Manes.16G081700, Manes.10G135000, Manes.S065800, Manes.03G162700, Manes.01G174400, Manes.13G047900, Manes.07G010800, Manes.17G014100, Manes.03G018000, Manes.13G138900, Manes.02G147200, Manes.02G000800, Manes.03G210800, Manes.12G006600, Manes.04G069000, Manes.15G100100, Manes.09G069600, Manes.06G124200, Manes.08G151000, Manes.16G129800, Manes.13G014600, Manes.11G164200, Manes.02G151000, Manes.08G070600,
Manes.05G103700, Manes.04G135000, Manes.01G230200, Manes.12G056000, Manes.08G034300, Manes.04G114100, Manes.03G137300, Manes.16G031100, Manes.03G010200, Manes.07G116300, Manes.14G039700, Manes.09G167900, Manes.04G062900, Manes.S050400, Manes.05G102500, Manes.05G107200, Manes.14G139000, Manes.06G055500, Manes.07G108500, Manes.01G227000, Manes.16G126500, Manes.14G016700, Manes.12G107900, Manes.04G083200, Manes.15G097900,
Manes.10G140600, Manes.04G121400, Manes.13G038700, Manes.02G066700, Manes.13G020000, Manes.01G078000, Manes.12G004400, Manes.12G047000, Manes.04G062300, Manes.15G023300, Manes.04G031600, Manes.06G078600, Manes.08G021300, Manes.06G051300, Manes.07G046900, Manes.06G089000, Manes.14G072800, Manes.04G106200, Manes.11G042600, Manes.15G124100, Manes.04G014800, Manes.S006300, Manes.16G015000, Manes.13G041500, Manes.12G136800,
Manes.11G093800, Manes.04G041600, Manes.06G125000, Manes.02G132300, Manes.06G062000, Manes.06G107700, Manes.01G058400, Manes.01G215100, Manes.18G110400, Manes.12G124500, Manes.02G156900, Manes.08G077800, Manes.04G032200, Manes.13G151100, Manes.02G095800, Manes.15G160000, Manes.05G204500, Manes.01G015700, Manes.07G003700, Manes.12G007400, Manes.12G008600, Manes.16G127400, Manes.07G110600, Manes.14G160800, Manes.07G130500,
Manes.04G023200, Manes.15G055700, Manes.17G111900, Manes.S048000, Manes.02G183700, Manes.14G061100, Manes.05G066400, Manes.07G126900, Manes.08G161300, Manes.15G090400, Manes.09G035100, Manes.02G082900, Manes.12G039200, Manes.10G020800, Manes.03G139700, Manes.08G173700, Manes.18G024900, Manes.09G007000, Manes.08G089000, Manes.09G149900, Manes.14G110200, Manes.16G024700, Manes.15G154100, Manes.15G157500, Manes.03G069000,
Manes.04G148000, Manes.04G132000, Manes.12G017900, Manes.07G021300, Manes.05G185900, Manes.16G024000, Manes.03G040400, Manes.13G077300, Manes.04G004100, Manes.01G158000, Manes.01G145700, Manes.02G138500, Manes.18G106000, Manes.13G095700, Manes.02G164100, Manes.13G104500, Manes.12G032600, Manes.05G138200, Manes.01G049200, Manes.05G143500, Manes.17G082300, Manes.01G192500, Manes.03G027800, Manes.11G089400, Manes.01G271400,
Manes.04G154400, Manes.07G018600, Manes.14G092500, Manes.01G097200, Manes.15G178000, Manes.01G154100, Manes.03G048100, Manes.04G165600, Manes.12G000900, Manes.11G014900, Manes.09G047400, Manes.11G122600, Manes.02G216700, Manes.01G237900, Manes.04G124400, Manes.01G009800, Manes.05G123800, Manes.11G013200, Manes.14G033700, Manes.08G004900, Manes.10G145500, Manes.01G200600, Manes.05G012700, Manes.14G109400, Manes.16G127700,
Manes.S064700, Manes.16G118400, Manes.03G168900, Manes.02G009100, Manes.03G203200, Manes.01G060200, Manes.12G147000, Manes.04G000200, Manes.03G029500, Manes.06G024400, Manes.12G103100, Manes.04G087000, Manes.17G025100, Manes.09G159800, Manes.14G124200, Manes.17G002100, Manes.02G145300, Manes.01G190600, Manes.07G115000, Manes.07G133800, Manes.04G117000, Manes.16G030600, Manes.17G020600, Manes.10G053100, Manes.01G070500,
Manes.09G005400, Manes.11G015000, Manes.06G163000, Manes.04G165300, Manes.05G128800, Manes.08G062000, Manes.08G027500, Manes.01G048900, Manes.10G101400, Manes.05G096100, Manes.03G067500, Manes.03G100600, Manes.14G168900, Manes.02G156600, Manes.17G060000, Manes.09G146800, Manes.09G144500, Manes.16G008900, Manes.02G149900, Manes.S086100, Manes.12G106600, Manes.05G168600, Manes.01G183600, Manes.15G027400, Manes.04G010900,
Manes.01G231200, Manes.04G151500, Manes.11G064400, Manes.17G067800, Manes.05G172600, Manes.06G008100, Manes.15G169400, Manes.04G025300, Manes.08G103700, Manes.05G194700, Manes.02G059900, Manes.10G062200, Manes.18G104200, Manes.06G114300, Manes.S003100, Manes.10G077600, Manes.08G080100, Manes.08G009900, Manes.05G057100, Manes.16G012300, Manes.06G020700, Manes.07G078600, Manes.09G123200, Manes.10G124100, Manes.05G086300,
Manes.06G133300, Manes.S095900, Manes.13G090700, Manes.08G145000, Manes.17G063000, Manes.05G142900, Manes.15G013400, Manes.18G072200, Manes.09G055200, Manes.10G040200, Manes.02G079100, Manes.06G116500, Manes.14G092700, Manes.05G110100, Manes.11G067700, Manes.13G098400, Manes.12G145800, Manes.03G095000, Manes.05G070000, Manes.16G134100, Manes.15G052900, Manes.18G076400, Manes.13G108200, Manes.07G101700, Manes.09G028900,
Manes.03G206200, Manes.10G099200, Manes.11G041600, Manes.S089600, Manes.18G047900, Manes.03G033700, Manes.13G118400, Manes.10G141800, Manes.15G142700, Manes.03G132800, Manes.15G098400, Manes.09G178800, Manes.16G016900, Manes.12G051500, Manes.14G069800, Manes.06G039500, Manes.12G113400, Manes.08G112400, Manes.02G214200, Manes.17G021900, Manes.14G123800, Manes.02G001700, Manes.15G126800, Manes.06G113600, Manes.03G053700,
Manes.12G031800, Manes.03G033400, Manes.14G100700, Manes.09G167300, Manes.11G071200, Manes.07G080300, Manes.01G055400, Manes.02G099000, Manes.09G082300, Manes.03G039000, Manes.04G149800, Manes.11G112300, Manes.17G076500, Manes.14G003900, Manes.14G018700, Manes.04G043400, Manes.15G106800, Manes.06G045100, Manes.16G047200, Manes.15G116100, Manes.18G080800, Manes.08G104100, Manes.08G016600, Manes.12G113000, Manes.14G092800,
Manes.13G057400, Manes.03G039500, Manes.04G145800, Manes.06G077700, Manes.11G077300, Manes.09G131700, Manes.06G129200, Manes.14G130600, Manes.14G171800, Manes.01G001000, Manes.05G092200, Manes.17G084700, Manes.04G113900, Manes.16G036500, Manes.12G008900, Manes.15G125200, Manes.02G024800, Manes.12G074700, Manes.12G103800, Manes.16G062700, Manes.04G139200, Manes.12G154700, Manes.09G155000, Manes.S066100, Manes.16G089100,
Manes.03G109000, Manes.01G150500, Manes.10G124200, Manes.01G032200, Manes.02G006600, Manes.10G080000, Manes.14G157400, Manes.10G046200, Manes.07G006400, Manes.03G023200, Manes.17G118900, Manes.12G060900, Manes.02G166500, Manes.03G190800, Manes.10G068900, Manes.12G147500, Manes.11G115500, Manes.01G220400, Manes.S076700, Manes.17G000600, Manes.01G193700, Manes.09G107800, Manes.02G055400, Manes.11G096400, Manes.09G179400,
Manes.03G201500, Manes.08G069800, Manes.16G129700, Manes.06G032600, Manes.08G011800, Manes.13G050200, Manes.03G087300, Manes.04G071200, Manes.07G111600, Manes.15G094500, Manes.14G040100, Manes.02G186400, Manes.10G101500, Manes.10G050200, Manes.02G160400, Manes.03G061700, Manes.14G080400, Manes.02G044100, Manes.05G006800, Manes.14G163700, Manes.15G125400, Manes.13G016000, Manes.09G086500, Manes.06G038500, Manes.10G092200,
Manes.12G145000, Manes.06G136600, Manes.08G065900, Manes.13G044000, Manes.10G011300, Manes.03G184300, Manes.18G103800, Manes.02G179500, Manes.02G023200, Manes.02G091900, Manes.11G145300, Manes.15G102000, Manes.03G034500, Manes.06G095100, Manes.05G087200, Manes.09G102300, Manes.02G091700, Manes.17G063900, Manes.14G063700, Manes.18G080200, Manes.05G029100, Manes.12G004100, Manes.06G052600, Manes.12G034100, Manes.03G086400,
Manes.S113600, Manes.06G102100, Manes.S016400, Manes.02G183600, Manes.01G157000, Manes.11G118700, Manes.09G001700, Manes.08G093400, Manes.07G019200, Manes.15G063900, Manes.07G132900, Manes.14G008800, Manes.11G157400, Manes.11G046900, Manes.16G020900, Manes.08G115500, Manes.09G055400, Manes.04G117600, Manes.03G015400, Manes.02G208100, Manes.03G096500, Manes.04G158200, Manes.17G016500, Manes.02G093400, Manes.S086500,
Manes.02G137500, Manes.15G112800, Manes.01G160300, Manes.16G136000, Manes.12G034300, Manes.13G024500, Manes.03G132100, Manes.01G248100, Manes.S001600, Manes.09G155500, Manes.12G116800, Manes.04G035800, Manes.13G052500, Manes.14G129200, Manes.01G032900, Manes.06G022700, Manes.12G107600, Manes.05G145500, Manes.12G156400, Manes.09G129600, Manes.03G126400, Manes.15G134400, Manes.01G146300, Manes.04G054100, Manes.02G127400,
Manes.10G014000, Manes.06G174200, Manes.14G003600, Manes.09G007100, Manes.08G120900, Manes.18G139000, Manes.09G042400, Manes.02G108900, Manes.07G013500, Manes.14G146400, Manes.10G087400, Manes.01G019100, Manes.11G108500, Manes.01G114300, Manes.01G071500, Manes.06G063600, Manes.02G103200, Manes.09G174600, Manes.13G019800, Manes.02G170100, Manes.04G087500, Manes.11G045900, Manes.02G180200, Manes.02G155100, Manes.08G072300,
Manes.01G070400, Manes.12G102100, Manes.09G095500, Manes.07G120200, Manes.17G029700, Manes.08G070000, Manes.03G022300, Manes.03G102900, Manes.09G037700, Manes.09G138900, Manes.08G057600, Manes.16G041000, Manes.09G044800, Manes.05G073400, Manes.09G121400, Manes.05G162800, Manes.01G076900, Manes.03G085900, Manes.01G042500, Manes.18G101200, Manes.11G084000, Manes.16G089300, Manes.11G152000, Manes.06G167100, Manes.08G048900,
Manes.04G155500, Manes.18G058800, Manes.02G155000, Manes.09G099100, Manes.05G134900, Manes.05G206200, Manes.14G128000, Manes.11G152700, Manes.11G013500, Manes.11G013000, Manes.09G059300, Manes.17G074100, Manes.02G098800, Manes.17G072900, Manes.02G139700, Manes.15G170800, Manes.17G081700, Manes.02G050000, Manes.03G101700, Manes.18G101000, Manes.S048900, Manes.03G136400, Manes.03G005500, Manes.18G070200, Manes.07G125200,
Manes.16G032800, Manes.04G063600, Manes.01G036200, Manes.02G190400, Manes.13G058100, Manes.09G051200, Manes.04G099000, Manes.14G074000, Manes.13G089100, Manes.06G123900, Manes.15G107100, Manes.10G093200, Manes.05G135900, Manes.11G055100, Manes.02G121400, Manes.13G029800, Manes.01G233100, Manes.07G113700, Manes.02G185300, Manes.15G166600, Manes.17G100700, Manes.12G095800, Manes.17G079400, Manes.16G097900, Manes.04G132700,
Manes.16G032400, Manes.08G104500, Manes.04G066600, Manes.15G020500, Manes.16G031400, Manes.04G044800, Manes.03G071500, Manes.S038800, Manes.04G024300, Manes.03G175500, Manes.03G023100, Manes.17G001100, Manes.01G253000, Manes.13G132200, Manes.12G002100, Manes.13G112400, Manes.14G058000, Manes.11G116200, Manes.08G001600, Manes.11G033100, Manes.08G007200, Manes.14G000300, Manes.18G139100, Manes.01G093500, Manes.03G124700,
Manes.02G074200, Manes.11G139300, Manes.05G032800, Manes.08G023400, Manes.15G077700, Manes.06G030500, Manes.09G053200, Manes.08G126800, Manes.09G082900, Manes.10G122800, Manes.15G065900, Manes.11G030400, Manes.02G109000, Manes.02G072700, Manes.16G070200, Manes.13G060400, Manes.12G156100, Manes.06G179200, Manes.10G037400, Manes.07G123800, Manes.07G014000, Manes.01G249600, Manes.11G055000, Manes.13G015400, Manes.S043500,
Manes.06G029500, Manes.14G098400, Manes.08G078900, Manes.15G081100, Manes.13G063100, Manes.06G063700, Manes.09G149300, Manes.12G063600, Manes.04G070300, Manes.18G137500, Manes.14G112900, Manes.12G015700, Manes.08G062500, Manes.02G008400, Manes.15G138700, Manes.S026700, Manes.13G044800, Manes.09G142600, Manes.07G042200, Manes.01G103200, Manes.02G177700, Manes.17G077300, Manes.10G048300, Manes.08G017000, Manes.14G044800,
Manes.02G182400, Manes.18G036400, Manes.14G152800, Manes.06G048600, Manes.01G169000, Manes.04G083600, Manes.03G020800, Manes.13G089200, Manes.06G063800, Manes.03G109400, Manes.09G168300, Manes.10G063900, Manes.09G023400, Manes.04G046000, Manes.S038600, Manes.13G059500, Manes.11G014100, Manes.02G102300, Manes.15G009500, Manes.08G080700, Manes.02G081700, Manes.04G114000, Manes.14G125800, Manes.05G200200, Manes.07G004800,
Manes.02G100600, Manes.12G037000, Manes.13G071500, Manes.07G066000, Manes.01G084600, Manes.12G057700, Manes.10G008900, Manes.10G105900, Manes.15G153600, Manes.01G072800, Manes.13G006400, Manes.07G019800, Manes.12G101300, Manes.05G093600, Manes.10G076400, Manes.12G152100, Manes.11G153500, Manes.01G268500, Manes.04G056600, Manes.05G171500, Manes.08G166400, Manes.03G131000, Manes.14G162700, Manes.08G088800, Manes.02G045200,
Manes.13G150100, Manes.03G058800, Manes.08G162300, Manes.15G056800, Manes.17G087100, Manes.16G128900, Manes.17G054100, Manes.13G105300, Manes.06G078900, Manes.03G030100, Manes.02G110200, Manes.06G015400, Manes.10G131800, Manes.17G084600, Manes.09G131800, Manes.11G101900, Manes.13G117100, Manes.15G175600, Manes.15G063700, Manes.04G059900, Manes.09G026100, Manes.02G103300, Manes.16G025800, Manes.02G037100, Manes.15G164900,
Manes.12G038500, Manes.11G113200, Manes.02G046200, Manes.01G248400, Manes.04G143200, Manes.08G128200, Manes.09G106600, Manes.02G106600, Manes.11G108000, Manes.12G038000, Manes.09G051400, Manes.09G084200, Manes.02G161300, Manes.07G050500, Manes.15G010700, Manes.05G090300, Manes.04G144600, Manes.11G159700, Manes.03G133700, Manes.17G091800, Manes.15G020700, Manes.07G079700, Manes.12G146500, Manes.08G151500, Manes.05G198000,
Manes.04G122600, Manes.05G018200, Manes.08G125800, Manes.06G140900, Manes.05G066000, Manes.09G056300, Manes.01G120500, Manes.07G083000, Manes.05G121100, Manes.18G053900, Manes.08G140300, Manes.14G135900, Manes.01G052500, Manes.07G057600, Manes.18G059300, Manes.09G162100, Manes.16G104600, Manes.15G133400, Manes.09G115000, Manes.09G150100, Manes.18G096600, Manes.12G143600, Manes.17G071900, Manes.12G059000, Manes.03G064800,
Manes.01G009400, Manes.09G042500, Manes.09G173600, Manes.15G012400, Manes.10G024900, Manes.01G000900, Manes.01G218700, Manes.S023700, Manes.18G054300, Manes.09G036600, Manes.14G128600, Manes.09G007700, Manes.15G109300, Manes.09G099700, Manes.11G058400, Manes.13G120200, Manes.03G090700, Manes.17G001600, Manes.01G006000, Manes.05G017800, Manes.16G073400, Manes.08G017700, Manes.11G093000, Manes.12G077300, Manes.01G054700,
Manes.15G074900, Manes.04G065400, Manes.12G070100, Manes.15G014500, Manes.13G139400, Manes.08G048500, Manes.13G111900, Manes.02G183400, Manes.18G042100, Manes.15G062400, Manes.07G069600, Manes.18G012100, Manes.09G119300, Manes.17G092600, Manes.14G108600, Manes.04G011700, Manes.16G004500, Manes.10G140700, Manes.13G018900, Manes.14G080200, Manes.06G055300, Manes.15G019800, Manes.14G015800, Manes.11G095900, Manes.15G176900,
Manes.04G066700, Manes.08G166800, Manes.13G082500, Manes.01G106400, Manes.08G118400, Manes.14G156500, Manes.13G016200, Manes.16G022800, Manes.09G037200, Manes.17G013600, Manes.07G097800, Manes.06G168700, Manes.02G163700, Manes.16G053400, Manes.S094500, Manes.13G075100, Manes.03G111600, Manes.06G106400, Manes.17G116400, Manes.05G032200, Manes.02G110300, Manes.01G193400, Manes.03G061300, Manes.17G008700, Manes.13G115900,
Manes.02G090800, Manes.17G046600, Manes.16G126800, Manes.04G065500, Manes.12G082200, Manes.12G050700, Manes.05G115700, Manes.12G110600, Manes.08G004500, Manes.03G038000, Manes.01G168700, Manes.07G121400, Manes.08G095300, Manes.14G015900, Manes.08G014700, Manes.08G043600, Manes.03G141200, Manes.10G076700, Manes.03G006100, Manes.04G053400, Manes.14G009000, Manes.03G049400, Manes.15G084800, Manes.14G001400, Manes.12G116300,
Manes.09G102700, Manes.13G009900, Manes.03G047900, Manes.07G021200, Manes.09G085700, Manes.04G053100, Manes.13G045300, Manes.03G070800, Manes.11G127800, Manes.01G265800, Manes.15G006100, Manes.08G166900, Manes.10G139300, Manes.06G040400, Manes.08G081800, Manes.14G018100, Manes.04G094500, Manes.12G114400, Manes.15G013900, Manes.11G081400, Manes.12G130300, Manes.17G018400, Manes.17G000700, Manes.08G074300, Manes.04G025800,
Manes.13G049900, Manes.13G011600, Manes.08G018300, Manes.08G095500, Manes.14G126500, Manes.15G054000, Manes.05G109900, Manes.10G142200, Manes.01G125400, Manes.03G116800, Manes.10G016500, Manes.11G031300, Manes.18G050700, Manes.02G097900, Manes.02G024400, Manes.02G010900, Manes.02G207700, Manes.15G000100, Manes.14G140300, Manes.07G098800, Manes.08G100700, Manes.11G004300, Manes.03G187200, Manes.01G057000, Manes.16G088900,
Manes.02G012500, Manes.07G029600, Manes.07G118900, Manes.08G029700, Manes.15G027600, Manes.15G034700, Manes.06G135100, Manes.11G007400, Manes.18G099600, Manes.04G049600, Manes.17G094200, Manes.03G011500, Manes.13G023500, Manes.03G030700, Manes.02G156400, Manes.12G026500, Manes.17G120100, Manes.01G018100, Manes.02G033700, Manes.11G022200, Manes.11G006900, Manes.03G088100, Manes.02G088000, Manes.07G077800, Manes.14G151400,
Manes.03G110600, Manes.06G121400, Manes.11G084900, Manes.17G023600, Manes.01G017400, Manes.10G049900, Manes.05G058600, Manes.16G071200, Manes.08G165100, Manes.07G063500, Manes.08G083100, Manes.12G016800, Manes.12G055700, Manes.10G084700, Manes.08G045200, Manes.01G006400, Manes.08G057200, Manes.06G169000, Manes.18G006200, Manes.15G152300, Manes.02G065900, Manes.13G011700, Manes.09G180100, Manes.07G017900, Manes.06G126100,
Manes.04G026900, Manes.01G233400, Manes.12G019700, Manes.02G124900, Manes.05G091500, Manes.16G070500, Manes.13G155200, Manes.08G038300, Manes.11G149900, Manes.04G076900, Manes.14G014600, Manes.03G123800, Manes.02G177800, Manes.05G028000, Manes.07G101600, Manes.09G129500, Manes.11G047000, Manes.06G050400, Manes.09G108200, Manes.11G138600, Manes.05G146500, Manes.08G008000, Manes.11G161900, Manes.17G087200, Manes.01G124500,
Manes.18G103500, Manes.03G071200, Manes.06G153700, Manes.16G114100, Manes.01G214300, Manes.07G072300, Manes.14G144900, Manes.05G109700, Manes.02G123100, Manes.17G006400, Manes.01G087600, Manes.02G196200, Manes.04G011500, Manes.S045200, Manes.02G083600, Manes.15G129300, Manes.09G005300, Manes.02G005000, Manes.06G001700, Manes.01G217400, Manes.07G090700, Manes.05G123700, Manes.02G099400, Manes.13G070100, Manes.05G051900,
Manes.03G106400, Manes.03G074300, Manes.05G147800, Manes.10G040300, Manes.06G134800, Manes.08G061800, Manes.08G129500, Manes.06G074800, Manes.13G125500, Manes.01G256000, Manes.09G162300, Manes.06G013600, Manes.13G025200, Manes.09G101800, Manes.09G053800, Manes.09G056900, Manes.14G164200, Manes.05G153000, Manes.14G170800, Manes.11G138200, Manes.06G051200, Manes.06G048000, Manes.07G084200, Manes.17G040500, Manes.05G118100,
Manes.08G054200, Manes.01G251500, Manes.02G113000, Manes.15G003100, Manes.15G005900, Manes.05G094000, Manes.05G157400, Manes.02G113700, Manes.02G090700, Manes.08G030800, Manes.06G061200, Manes.S021500, Manes.02G013400, Manes.09G075400, Manes.16G080400, Manes.04G065300, Manes.04G029100, Manes.05G203800, Manes.16G094300, Manes.S104900, Manes.06G075900, Manes.08G078000, Manes.09G052300, Manes.05G149800, Manes.01G210000,
Manes.06G054600, Manes.08G045700, Manes.12G051900, Manes.01G028600, Manes.13G026200, Manes.08G020700, Manes.12G070700, Manes.17G040900, Manes.14G115900, Manes.06G019300, Manes.09G177200, Manes.12G133200, Manes.05G075700, Manes.09G128900, Manes.16G122900, Manes.16G004800, Manes.08G094100, Manes.08G092300, Manes.03G039600, Manes.18G028300, Manes.12G065300, Manes.01G035000, Manes.03G189800, Manes.16G030500, Manes.11G152600,
Manes.09G064100, Manes.06G162500, Manes.13G151700, Manes.03G083300, Manes.13G141400, Manes.05G135300, Manes.02G031300, Manes.S046600, Manes.16G123900, Manes.07G026600, Manes.13G123800, Manes.05G032400, Manes.09G046200, Manes.06G158900, Manes.15G025600, Manes.15G138300, Manes.13G014800, Manes.07G140600, Manes.01G222500, Manes.03G148200, Manes.02G138000, Manes.01G037600, Manes.07G055200, Manes.07G043300, Manes.10G085800,
Manes.07G007400, Manes.08G071600, Manes.04G021800, Manes.09G177600, Manes.11G073100, Manes.09G052000, Manes.08G003200, Manes.01G253100, Manes.05G179000, Manes.09G100200, Manes.09G008200, Manes.07G110200, Manes.14G054500, Manes.17G019700, Manes.13G105600, Manes.18G018800, Manes.05G207100, Manes.16G015400, Manes.08G119400, Manes.14G126400, Manes.15G057400, Manes.12G047800, Manes.03G186200, Manes.09G085000, Manes.05G121200,
Manes.03G124800, Manes.10G039900, Manes.06G137800, Manes.S021600, Manes.06G010100, Manes.03G120400, Manes.01G038500, Manes.02G042400, Manes.17G043500, Manes.03G065300, Manes.10G128500, Manes.08G144500, Manes.04G118700, Manes.05G052400, Manes.05G047500, Manes.12G009400, Manes.10G132400, Manes.01G255900, Manes.17G026400, Manes.03G099600, Manes.02G074800, Manes.17G047000, Manes.05G024100, Manes.11G041300, Manes.06G074300,
Manes.06G007700, Manes.13G060100, Manes.02G190100, Manes.02G095100, Manes.08G117700, Manes.14G054400, Manes.08G123700, Manes.06G002100, Manes.12G101200, Manes.12G003900, Manes.01G136100, Manes.18G058300, Manes.16G129900, Manes.17G082100, Manes.16G074200, Manes.13G120400, Manes.S022300, Manes.06G041300, Manes.04G094900, Manes.01G006800, Manes.S032700, Manes.06G055700, Manes.05G071600, Manes.08G149300, Manes.S024700,
Manes.14G020600, Manes.17G099600, Manes.02G085400, Manes.09G040300, Manes.09G145300, Manes.01G223300, Manes.04G116700, Manes.04G125400, Manes.13G022000, Manes.11G160800, Manes.06G176500, Manes.07G131000, Manes.10G146800, Manes.07G060400, Manes.09G005900, Manes.15G043400, Manes.01G018400, Manes.04G085300, Manes.03G028200, Manes.10G120100, Manes.03G103000, Manes.01G225900, Manes.15G075900, Manes.10G067800, Manes.14G075000,
Manes.15G055900, Manes.05G177800, Manes.12G015000, Manes.14G172800, Manes.17G048500, Manes.05G207500, Manes.15G186400, Manes.14G021600, Manes.02G217700, Manes.02G065400, Manes.18G087300, Manes.04G134600, Manes.14G107800, Manes.11G118400, Manes.18G045800, Manes.14G019700, Manes.17G066400, Manes.02G192200, Manes.17G045600, Manes.10G123100, Manes.09G021500, Manes.06G168200, Manes.18G091800, Manes.15G157000, Manes.12G032700,
Manes.08G070500, Manes.03G208300, Manes.08G092900, Manes.13G051400, Manes.02G128200, Manes.05G196200, Manes.04G083100, Manes.03G037900, Manes.13G023600, Manes.16G065800, Manes.08G023000, Manes.14G147400, Manes.15G013300, Manes.15G079600, Manes.14G004200, Manes.16G130200, Manes.03G003500, Manes.18G031400, Manes.01G036800, Manes.08G040900, Manes.09G154500, Manes.18G137600, Manes.08G127200, Manes.09G147700, Manes.16G063900,
Manes.11G027000, Manes.15G062800, Manes.02G017900, Manes.17G112500, Manes.11G148700, Manes.13G060800, Manes.06G127800, Manes.01G248800, Manes.10G096700, Manes.09G109600, Manes.01G156900, Manes.07G123600, Manes.03G028300, Manes.S087400, Manes.14G001200, Manes.09G050000, Manes.05G118400, Manes.09G153400, Manes.15G093700, Manes.02G111300, Manes.01G157600, Manes.15G070500, Manes.10G090500, Manes.01G136800, Manes.06G051100
